# Bacterial secretion system - Pantoea jilinensis
KEGG pathway pji03070
Organism: Pantoea jilinensis (Prokaryotes > Bacteria > Enterobacteria > Pantoea)
Derived from the reference map by orthology, which does not show that the pathway is active here.
Only part of this genome's gene assignments is listed here.
Class: Environmental Information Processing > Membrane transport

Gram-negative bacteria secrete a wide range of proteins whose functions include biogenesis of organelles, such as pilli and flagella, nutrient acquisition, virulence, and efflux of drugs and other toxins. Six distinct secretion systems have been shown to mediate protein export through the inner and outer membranes of Gram-negative bacteria. These pathways are highly conserved throughout the Gram-negative bacterial species. In Gram-positive bacteria, secreted proteins are commonly translocated across the single membrane by the Sec pathway or the two-arginine (Tat) pathway.

Genes
* secA (KTJ90_15800): preprotein translocase subunit SecA [K03070; EC 7.4.2.8]
* secB (KTJ90_00690): protein-export chaperone SecB [K03071]
* secD (KTJ90_14715): protein translocase subunit SecD [K03072]
* secE (KTJ90_17990): preprotein translocase subunit SecE [K03073]
* secF (KTJ90_14710): protein translocase subunit SecF [K03074]
* secG (KTJ90_16965): preprotein translocase subunit SecG [K03075]
* secY (KTJ90_02175): preprotein translocase subunit SecY [K03076]
* ffh (KTJ90_04345): signal recognition particle protein [K03106; EC 3.6.5.4]
* ftsY (KTJ90_01495): signal recognition particle-docking protein FtsY [K03110]
* tatA (KTJ90_18120): twin-arginine translocase TatA/TatE family subunit [K03116]
* tatB (KTJ90_18115): Sec-independent protein translocase protein TatB [K03117]
* tatC (KTJ90_18110): Sec-independent protein translocase subunit TatC [K03118]
* yajC (KTJ90_14720): preprotein translocase subunit YajC [K03210]
* yidC (KTJ90_18730): membrane protein insertase YidC [K03217]
* tatE (KTJ90_13985): twin-arginine translocase subunit TatE [K03425]
* tssM (KTJ90_11010): type VI secretion system membrane subunit TssM [K11891]
* tssM (KTJ90_11620): type VI secretion system membrane subunit TssM [K11891]
* icmH (KTJ90_11005): type IVB secretion system protein IcmH/DotU [K11892]
* KTJ90_11625: DotU family type VI secretion system protein [K11892]
* KTJ90_14155: DotU family type IV/VI secretion system protein [K11892]
* KTJ90_05620: type VI secretion system tube protein Hcp [K11903]
* hcp (KTJ90_09435): type VI secretion system tube protein Hcp [K11903]
* KTJ90_11595: type VI secretion system tube protein Hcp [K11903]
* KTJ90_14205: type VI secretion system tube protein Hcp [K11903]
* vgrG (KTJ90_11485): type VI secretion system tip protein VgrG [K11904]
* vgrG (KTJ90_11515): type VI secretion system tip protein VgrG [K11904]
* vgrG (KTJ90_14185): type VI secretion system tip protein VgrG [K11904]
* tssJ (KTJ90_11635): type VI secretion system lipoprotein TssJ [K11906]
* tssJ (KTJ90_17280): type VI secretion system lipoprotein TssJ [K11906]
* tssH (KTJ90_11525): type VI secretion system ATPase TssH [K11907]
* tssH (KTJ90_14145): type VI secretion system ATPase TssH [K11907]
* KTJ90_17315: type VI secretion system contractile sheath large subunit [K11907]
* tolC (KTJ90_03110): outer membrane channel protein TolC [K12340]
* secM (KTJ90_15805): secA translation cis-regulator SecM [K13301]
